Menaquinone biosynthesis in Cupriavidus necator H16

Class: Quinol/quinone metabolism. Proteins placed by automatic annotation (unreviewed entries).

Member: 1,4-dihydroxy-2-naphthoyl-CoA synthase (EC 4.1.3.36). Genes: menB (H16_B1695, Q0K0J4)
  2-succinylbenzoyl-CoA + H(+) = 1,4-dihydroxy-2-naphthoyl-CoA + H2O [RHEA:26562]
